# Pyrimidine metabolism - Paraburkholderia fungorum
KEGG pathway bfn00240
Organism: Paraburkholderia fungorum (Prokaryotes > Bacteria > Betaproteobacteria > Paraburkholderia)
The steps and any description are KEGG's general ones. This genome's genes are matched to them by orthology.
Class: Metabolism > Nucleotide metabolism

Pyrimidine degradation, uracil => beta-alanine, thymine => 3-aminoisobutanoate (module M00046, complete in this genome):
Step 1: Uracil <=> 5,6-Dihydrouracil. 5,6-Dihydrouracil + NAD+ <=> Uracil + NADH + H+ (R00977, EC 1.3.1.1). Catalysed by dihydropyrimidine dehydrogenase (NAD+) subunit PreT: OI25_2720; dihydropyrimidine dehydrogenase (NAD+) subunit PreA: OI25_2721.
Step 2: 5,6-Dihydrouracil <=> 3-Ureidopropionate. 5,6-Dihydrouracil + H2O <=> 3-Ureidopropionate (R02269, EC 3.5.2.2). Catalysed by dihydropyrimidinase: hydA (OI25_2723), hydA (OI25_4966).
Step 3: 3-Ureidopropionate => beta-Alanine. 3-Ureidopropionate + H2O <=> beta-Alanine + CO2 + Ammonia (R00905, EC 3.5.1.6). Catalysed by beta-ureidopropionase / N-carbamoyl-L-amino-acid hydrolase: OI25_2719, OI25_4800.
Step 4: New starting compound: Thymine <=> (R)-5,6-Dihydrothymine. (R)-5,6-Dihydrothymine + NAD+ <=> Thymine + NADH + H+ (R11026, EC 1.3.1.1). Catalysed by dihydropyrimidine dehydrogenase (NAD+) subunit PreT: OI25_2720; dihydropyrimidine dehydrogenase (NAD+) subunit PreA: OI25_2721.
Step 5: (R)-5,6-Dihydrothymine <=> (R)-3-Ureidoisobutyrate. (R)-5,6-Dihydrothymine + H2O <=> (R)-3-Ureidoisobutyrate (R03055, EC 3.5.2.2). Catalysed by dihydropyrimidinase: hydA.
Step 6: (R)-3-Ureidoisobutyrate => (R)-3-Amino-2-methylpropanoate. (R)-3-Ureidoisobutyrate + H2O <=> (R)-3-Amino-2-methylpropanoate + CO2 + Ammonia (R04666, EC 3.5.1.6). Catalysed by beta-ureidopropionase / N-carbamoyl-L-amino-acid hydrolase: OI25_2719, OI25_4800.

Pyrimidine deoxyribonucleotide biosynthesis, UDP => dTTP (module M00938, complete in this genome):
Step 1: UDP => dUDP. dUDP + Thioredoxin disulfide + H2O <=> Thioredoxin + UDP (R02018, EC 1.17.4.1). Catalysed by ribonucleoside-diphosphate reductase alpha chain: OI25_1982, OI25_4142; ribonucleoside-diphosphate reductase beta chain: OI25_1983.
Step 2: dUDP <=> dUTP. ATP + dUDP <=> ADP + dUTP (R02331, EC 2.7.4.6). Catalysed by nucleoside-diphosphate kinase: OI25_2888.
Step 3: dUTP => dUMP. dUTP + H2O <=> dUMP + Diphosphate (R02100, EC 3.6.1.23). Catalysed by dUTP diphosphatase: dut (OI25_2260).
Step 4: dUMP => dTMP. dUMP + 5,10-Methylenetetrahydrofolate <=> Dihydrofolate + dTMP (R02101, EC 2.1.1.45). Catalysed by thymidylate synthase: thyA (OI25_2466).
Step 5: dTMP => dTDP. ATP + dTMP <=> ADP + dTDP (R02094, EC 2.7.4.9). Catalysed by dTMP kinase: tmk (OI25_3536).
Step 6: dTDP <=> dTTP. ATP + dTDP <=> ADP + dTTP (R02093, EC 2.7.4.6). Catalysed by nucleoside-diphosphate kinase: OI25_2888.

Pyrimidine ribonucleotide biosynthesis, UMP => UDP/UTP,CDP/CTP (module M00052, complete in this genome):
Step 1: UMP <=> UDP. ATP + UMP <=> ADP + UDP (R00158, EC 2.7.4.22). Catalysed by uridylate kinase: pyrH (OI25_3146).
Step 2: UDP <=> UTP. ATP + UDP <=> ADP + UTP (R00156, EC 2.7.4.6). Catalysed by nucleoside-diphosphate kinase: OI25_2888.
Step 3: UTP => CTP. ATP + UTP + Ammonia <=> ADP + Orthophosphate + CTP (R00571, EC 6.3.4.2). Catalysed by CTP synthase: pyrG (OI25_2870). Alternatively: ATP + UTP + L-Glutamine + H2O <=> ADP + Orthophosphate + CTP + L-Glutamate (R00573, EC 6.3.4.2). Catalysed by CTP synthase: pyrG.
Step 4: CTP <=> CDP. ATP + CDP <=> ADP + CTP (R00570, EC 2.7.4.6). Catalysed by nucleoside-diphosphate kinase: OI25_2888.

Deoxyribonucleotide biosynthesis, ADP/GDP/CDP/UDP => dATP/dGTP/dCTP/dUTP (module M00053, complete in this genome):
Step 1: ADP => dADP. dADP + Thioredoxin disulfide + H2O <=> Thioredoxin + ADP (R02017, EC 1.17.4.1). Catalysed by ribonucleoside-diphosphate reductase alpha chain: OI25_1982, OI25_4142; ribonucleoside-diphosphate reductase beta chain: OI25_1983.
Step 2: dADP => dATP. ATP + dADP <=> ADP + dATP (R01137, EC 2.7.4.6). Catalysed by nucleoside-diphosphate kinase: OI25_2888.
Step 3: New starting compound: GDP => dGDP. dGDP + Thioredoxin disulfide + H2O <=> GDP + Thioredoxin (R02019, EC 1.17.4.1). Catalysed by ribonucleoside-diphosphate reductase alpha chain: OI25_1982, OI25_4142; ribonucleoside-diphosphate reductase beta chain: OI25_1983.
Step 4: dGDP => dGTP. ATP + dGDP <=> ADP + dGTP (R01857, EC 2.7.4.6). Catalysed by nucleoside-diphosphate kinase: OI25_2888.
Step 5: New starting compound: CDP => dCDP. dCDP + Thioredoxin disulfide + H2O <=> Thioredoxin + CDP (R02024, EC 1.17.4.1). Catalysed by ribonucleoside-diphosphate reductase alpha chain: OI25_1982, OI25_4142; ribonucleoside-diphosphate reductase beta chain: OI25_1983.
Step 6: dCDP <=> dCTP. ATP + dCDP <=> ADP + dCTP (R02326, EC 2.7.4.6). Catalysed by nucleoside-diphosphate kinase: OI25_2888.
Step 7: New starting compound: UDP => dUDP. Reaction R02018 (OI25_1982, OI25_4142, OI25_1983), as in step 1 of module M00938.
Step 8: dUDP <=> dUTP. Reaction R02331 (OI25_2888), as in step 2 of module M00938.

De novo pyrimidine biosynthesis, glutamine (+ PRPP) => UMP (module M00051, partly present):
Step 1: L-Glutamine => Carbamoyl phosphate. 2 ATP + L-Glutamine + HCO3- + H2O <=> 2 ADP + Orthophosphate + L-Glutamate + Carbamoyl phosphate (R00575, EC 6.3.5.5). Catalysed by carbamoyl-phosphate synthase large subunit: carB (OI25_2559); carbamoyl-phosphate synthase small subunit: carA (OI25_2558).
Step 2: Carbamoyl phosphate => N-Carbamoyl-L-aspartate. Carbamoyl phosphate + L-Aspartate <=> Orthophosphate + N-Carbamoyl-L-aspartate (R01397, EC 2.1.3.2). Catalysed by aspartate carbamoyltransferase catalytic subunit: pyrB (OI25_4517), pyrB (OI25_843).
Step 3: N-Carbamoyl-L-aspartate <=> (S)-Dihydroorotate. (S)-Dihydroorotate + H2O <=> N-Carbamoyl-L-aspartate (R01993, EC 3.5.2.3). Catalysed by dihydroorotase: pyrC (OI25_2053), pyrC (OI25_842).
Step 4: (S)-Dihydroorotate <=> Orotate. (S)-Dihydroorotate + Quinone <=> Orotate + Hydroquinone (R01868, EC 1.3.5.2). Catalysed by dihydroorotate dehydrogenase: pyrD (OI25_3804).
Step 5: Orotate + 5-Phospho-alpha-D-ribose 1-diphosphate <=> Orotidine 5'-phosphate. Orotidine 5'-phosphate + Diphosphate <=> Orotate + 5-Phospho-alpha-D-ribose 1-diphosphate (R01870, EC 2.4.2.10). Catalysed by orotate phosphoribosyltransferase: OI25_1726.
Step 6: Orotidine 5'-phosphate => UMP. Orotidine 5'-phosphate <=> UMP + CO2 (R00965, EC 4.1.1.23). Catalysed by orotidine-5'-phosphate decarboxylase: pyrF (OI25_2011).

Further reactions:
  Uracil => (Z)-3-Ureidoacrylate peracid. Uracil + Reduced FMN + Oxygen <=> (Z)-3-Ureidoacrylate peracid + FMN (R09936, EC 1.14.99.46). Catalysed by flavin reductase: rutF (OI25_4056).
  Aminoacrylate => 3-Oxopropanoate. Aminoacrylate + H2O <=> 3-Oxopropanoate + Ammonia (R09983, EC 3.5.1.-). Catalysed by aminoacrylate hydrolase: OI25_5073.
  3-Oxopropanoate => 3-Hydroxypropanoate. 3-Hydroxypropanoate + NADP+ <=> 3-Oxopropanoate + NADPH + H+ (R09289, EC 1.1.1.-). Catalysed by 3-hydroxypropanoate dehydrogenase: OI25_4311; 3-hydroxy acid dehydrogenase / malonic semialdehyde reductase: OI25_935.
  Uracil => UMP. UMP + Diphosphate <=> Uracil + 5-Phospho-alpha-D-ribose 1-diphosphate (R00966, EC 2.4.2.9). Catalysed by uracil phosphoribosyltransferase: upp (OI25_476); pyrimidine operon attenuation protein / uracil phosphoribosyltransferase: OI25_844.
  UMP => Uridine. UMP + H2O <=> Uridine + Orthophosphate (R00963, EC 3.1.3.5). Catalysed by 5'-nucleotidase: OI25_1067; 5'/3'-nucleotidase: surE (OI25_3382).
  Uridine <=> Uracil. Uridine + Orthophosphate <=> Uracil + alpha-D-Ribose 1-phosphate (R01876, EC 2.4.2.2). Catalysed by purine/pyrimidine-nucleoside phosphorylase: OI25_5212.
  dUMP => dUDP. ATP + dUMP <=> ADP + dUDP (R02098, EC 2.7.4.9). Catalysed by dTMP kinase: tmk.
  dUMP => Deoxyuridine. dUMP + H2O <=> Deoxyuridine + Orthophosphate (R02102, EC 3.1.3.5). Catalysed by 5'-nucleotidase: OI25_1067; 5'/3'-nucleotidase: surE.
  dTMP => Thymidine. dTMP + H2O <=> Thymidine + Orthophosphate (R01569, EC 3.1.3.5). Catalysed by 5'-nucleotidase: OI25_1067; 5'/3'-nucleotidase: surE.
  Thymidine <=> Thymine + 2-Deoxy-D-ribose 1-phosphate. Thymidine + Orthophosphate <=> Thymine + 2-Deoxy-D-ribose 1-phosphate (R01570, EC 2.4.2.2). Catalysed by purine/pyrimidine-nucleoside phosphorylase: OI25_5212.
  dTTP => dTMP. dTTP + H2O <=> dTMP + Diphosphate (R11323, EC 3.6.1.-). Catalysed by nucleoside triphosphate pyrophosphatase: maf (OI25_483).
  UTP => UMP. UTP + H2O <=> UMP + Diphosphate (R00662, EC 3.6.1.-). Catalysed by nucleoside triphosphate pyrophosphatase: maf; UTP pyrophosphatase: OI25_2794.
  CTP => CMP. CTP + H2O <=> CMP + Diphosphate (R00515, EC 3.6.1.-). Catalysed by nucleoside triphosphate pyrophosphatase: maf.
  Cytosine => Uracil. Cytosine + H2O <=> Uracil + Ammonia (R00974, EC 3.5.4.1). Catalysed by cytosine/creatinine deaminase: OI25_2830.
  Cytosine <=> Cytidine. Cytidine + Orthophosphate <=> Cytosine + alpha-D-Ribose 1-phosphate (R02296, EC 2.4.2.2). Catalysed by purine/pyrimidine-nucleoside phosphorylase: OI25_5212.
  CMP => Cytidine. CMP + H2O <=> Cytidine + Orthophosphate (R00511, EC 3.1.3.5). Catalysed by 5'-nucleotidase: OI25_1067; 5'/3'-nucleotidase: surE.
  CMP <=> CDP. ATP + CMP <=> ADP + CDP (R00512, EC 2.7.4.25). Catalysed by CMP/dCMP kinase: cmk (OI25_2417).
  dCMP => Deoxycytidine. dCMP + H2O <=> Deoxycytidine + Orthophosphate (R01664, EC 3.1.3.5). Catalysed by 5'-nucleotidase: OI25_1067; 5'/3'-nucleotidase: surE.
  dCMP <=> dCDP. ATP + dCMP <=> ADP + dCDP (R01665, EC 2.7.4.25). Catalysed by CMP/dCMP kinase: cmk.
  2'-Deoxy-5-hydroxymethylcytidine-5'-diphosphate => 2'-Deoxy-5-hydroxymethylcytidine-5'-triphosphate. 2'-Deoxy-5-hydroxymethylcytidine-5'-diphosphate + ATP <=> 2'-Deoxy-5-hydroxymethylcytidine-5'-triphosphate + ADP (R00139, EC 2.7.4.6). Catalysed by nucleoside-diphosphate kinase: OI25_2888.
  Deoxycytidine => Deoxyuridine. Deoxycytidine + H2O <=> Deoxyuridine + Ammonia (R02485, EC 3.5.4.5). Catalysed by cytidine deaminase: cdd (OI25_6409).
  dCTP => dUTP. dCTP + H2O <=> dUTP + Ammonia (R02325, EC 3.5.4.13). Catalysed by dCTP deaminase: dcd (OI25_709).
  Cytidine => Uridine. Cytidine + H2O <=> Uridine + Ammonia (R01878, EC 3.5.4.5). Catalysed by cytidine deaminase: cdd.
  5-Methylcytosine => Thymine. 5-Methylcytosine + H2O <=> Thymine + Ammonia (R01411, EC 3.5.4.1). Catalysed by cytosine/creatinine deaminase: OI25_2830.
  2',3'-Cyclic UMP => 3'-UMP. 2',3'-Cyclic UMP + H2O <=> 3'-UMP (R03538, EC 3.1.4.16). Catalysed by 2',3'-cyclic-nucleotide 2'-phosphodiesterase / 3'-nucleotidase: OI25_6432.
  3'-UMP => Uridine. 3'-UMP + H2O <=> Uridine + Orthophosphate (R01877, EC 3.1.3.6). Catalysed by 2',3'-cyclic-nucleotide 2'-phosphodiesterase / 3'-nucleotidase: OI25_6432; 5'/3'-nucleotidase: surE.
  2',3'-Cyclic CMP => 3'-CMP. 2',3'-Cyclic CMP + H2O <=> 3'-CMP (R03929, EC 3.1.4.16). Catalysed by 2',3'-cyclic-nucleotide 2'-phosphodiesterase / 3'-nucleotidase: OI25_6432.
  3'-CMP => Cytidine. 3'-CMP + H2O <=> Cytidine + Orthophosphate (R02370, EC 3.1.3.6). Catalysed by 2',3'-cyclic-nucleotide 2'-phosphodiesterase / 3'-nucleotidase: OI25_6432; 5'/3'-nucleotidase: surE.

Modules complete in this genome:
  Pyrimidine degradation, uracil => beta-alanine, thymine => 3-aminoisobutanoate (M00046)
  Pyrimidine ribonucleotide biosynthesis, UMP => UDP/UTP,CDP/CTP (M00052)
  Deoxyribonucleotide biosynthesis, ADP/GDP/CDP/UDP => dATP/dGTP/dCTP/dUTP (M00053)
  Pyrimidine deoxyribonucleotide biosynthesis, UDP => dTTP (M00938)
